A KEGG organism pathway
Organism: Sinocyclocheilus anshuiensis (Eukaryotes > Animals > Fishes > Cypriniformes)
The steps and any description are KEGG's general ones. This genome's genes are matched to them by orthology.

Reactions
  L-Cysteine => 3-Sulfino-L-alanine. L-Cysteine + Oxygen <=> 3-Sulfino-L-alanine (R00893, EC 1.13.11.20). Catalysed by cysteine dioxygenase: 107663593, cdo1 (107661171).
  L-Cysteate => Taurine. L-Cysteate <=> Taurine + CO2 (R01682, EC 4.1.1.15, 4.1.1.29). Catalysed by glutamate decarboxylase: 107672669, gad1b (107686757), gad1 (107657374), gad2 (107687529), 107675215, 107667293, gad3 (107674337), 107671285; sulfinoalanine decarboxylase / aspartate 1-decarboxylase: 107697858, 107664139.
  Taurine => 5-L-Glutamyl-taurine. (5-L-Glutamyl)-peptide + Taurine <=> Peptide + 5-L-Glutamyl-taurine (R01687, EC 2.3.2.2). Catalysed by gamma-glutamyltranspeptidase / glutathione hydrolase: 107681456, 107668417, 107669686, 107700059; gamma-glutamyltranspeptidase / glutathione hydrolase / leukotriene-C4 hydrolase: ggt5b (107658589), ggt5a (107703163), ggt1a (107703144), 107658554, 107689083, ggt1b (107689091).
  Taurine => Taurocholate. Choloyl-CoA + Taurine <=> CoA + Taurocholate (R03720, EC 2.3.1.65). Catalysed by bile acid-CoA:amino acid N-acyltransferase: 107689257, acot18 (107689220).
  3-Sulfino-L-alanine => Hypotaurine. 3-Sulfino-L-alanine <=> Hypotaurine + CO2 (R02466, EC 4.1.1.15, 4.1.1.29). Catalysed by glutamate decarboxylase: 107672669, gad1b, gad1, gad2, 107675215, 107667293, gad3, 107671285; sulfinoalanine decarboxylase / aspartate 1-decarboxylase: 107697858, 107664139.
  Hypotaurine => Taurine. Hypotaurine + NADPH + H+ + Oxygen <=> Taurine + NADP+ + H2O (R12959, EC 1.8.1.-). Catalysed by dimethylaniline monooxygenase (N-oxide forming) / hypotaurine monooxygenase: 107669146, 107669147, 107669148, 107697237, 107697483.
  Cysteamine => Hypotaurine. Cysteamine + Oxygen <=> Hypotaurine (R02467, EC 1.13.11.19). Catalysed by cysteamine dioxygenase: 107653960, 107664434, 107695516, 107703543.

Compounds on the reference map, across all species
Pyruvate; Acetyl-CoA; L-Glutamate; 2-Oxoglutarate; Acetate; L-Alanine; Acetaldehyde; Sulfite; L-Cysteine; Acetyl phosphate; Taurine; L-Cysteate; Hypotaurine; Sulfoacetaldehyde; 3-Sulfino-L-alanine; Cysteamine; Taurocyamine; N-Phosphotaurocyamine; Taurocholate; 2-Hydroxyethanesulfonate; 5-L-Glutamyl-taurine; Aminoacetaldehyde; Sulfoacetate; Sulfoacetyl-CoA

This pathway is Taurine and hypotaurine metabolism - Sinocyclocheilus anshuiensis.
KEGG pathway sanh00430
Class: Metabolism > Metabolism of other amino acids

Related pathways
  Cysteine and methionine metabolism; Glutathione metabolism; Pyruvate metabolism; Sulfur metabolism
